Organism: Nonomuraea aridisoli. Proteins placed by automatic annotation (unreviewed entries).

Member: assimilatory sulfite reductase (ferredoxin) (EC 1.8.7.1). Genes: C1J01_04275 (A0A2W2G5N8)
  hydrogen sulfide + 6 oxidized [2Fe-2S]-[ferredoxin] + 3 H2O = sulfite + 6 reduced [2Fe-2S]-[ferredoxin] + 7 H(+) [RHEA:23132]

Pathway: nitrate reduction (assimilation) (nitrogen metabolism) in Nonomuraea aridisoli.
